Succinyl-CoA degradation in Phytophthora cactorum

Class: Ketone metabolism. Proteins placed by automatic annotation (unreviewed entries).

Sub-pathway: acetoacetyl-CoA from succinyl-CoA
Step 1 of 1: 3-oxoacid CoA-transferase (EC 2.8.3.5). Genes: PC110_g9392 (A0A329SBV7)
  a 3-oxo acid + succinyl-CoA = a 3-oxoacyl-CoA + succinate [RHEA:24564]
